Pathway: RNA polymerase - Devosia neptuniae
KEGG pathway dnp03020
Organism: Devosia neptuniae (Prokaryotes > Bacteria > Alphaproteobacteria > Devosia)
Derived from the reference map by orthology, which does not show that the pathway is active here.
Class: Genetic Information Processing > Transcription

[Genes]
* rpoB (N8A98_18280): DNA-directed RNA polymerase subunit beta [K03043; EC 2.7.7.6]
* rpoC (N8A98_18285): DNA-directed RNA polymerase subunit beta' [K03046; EC 2.7.7.6]
* N8A98_18445: DNA-directed RNA polymerase subunit alpha [K03040; EC 2.7.7.6]
* rpoZ (N8A98_21830): DNA-directed RNA polymerase subunit omega [K03060; EC 2.7.7.6]
